# Meiosis - yeast - Kwoniella mangroviensis
KEGG pathway kmg04113
Organism: Kwoniella mangroviensis (Eukaryotes > Fungi > Basidiomycetes > Tremellomycetes)
The steps and any description are KEGG's general ones. This genome's genes are matched to them by orthology.
Class: Cellular Processes > Cell growth and death

Interactions and regulation (reference wiring, genes placed by orthology)
D-Glucose is linked to I203_104139/I203_103889 (relation type not given).
I203_104139/I203_103889 activates I203_103158.
I203_107089/I203_104090 activates I203_103158.
I203_108513 binds I203_108408.
The complex of I203_101295 + I203_107064 inhibits the complex of I203_104534 group (I203_104534, I203_105294, I203_104097, I203_103352, I203_101196, I203_104692, I203_106312, I203_105130, I203_105606) + I203_103598.
I203_104937/I203_103170 inhibits I203_101158 by phosphorylation.
I203_107931 inhibits the complex of I203_102191 + I203_108278 + I203_103078 + I203_100800 and I203_105527.
I203_105527 indirectly activates I203_101158.
I203_107931 inhibits the complex of I203_102191 + I203_108278 + I203_103078 + I203_100800.
I203_103624/I203_103952 inhibits I203_101632 by phosphorylation.
I203_101158 activates I203_107139 by phosphorylation.
I203_107139 binds I203_104524 group (I203_104524, I203_106168, I203_103136, I203_104078).
I203_104524 group binds I203_108500 group (I203_108500, I203_100365, I203_100205, I203_105022, I203_104422, I203_108414).
The complex of I203_101284 + I203_106741/I203_104521 indirectly activates I203_103078.
I203_102898 binds I203_108500 group.
The complex of I203_100616 + I203_101963 activates I203_108500 group by phosphorylation.

Genes
I203_103158 (30167282): adenylate cyclase [K01768; EC 4.6.1.1]
I203_103212 (30167227): checkpoint serine/threonine-protein kinase [K02178; EC 2.7.11.1]
I203_108500 (30165209): DNA replication licensing factor MCM5 [K02209; EC 5.6.2.3]
I203_100365 (30165577): DNA replication licensing factor MCM7 [K02210; EC 5.6.2.3]
I203_100205 (30165736): DNA replication licensing factor MCM4 [K02212; EC 5.6.2.3]
I203_107139 (30161700): cell division control protein 6 [K02213]
I203_100616 (30167003): cell division control protein 7 [K02214; EC 2.7.11.1]
I203_102885 (30163672): serine/threonine-protein kinase CHEK1 [K02216; EC 2.7.11.1]
I203_101963 (30162969): regulatory subunit for Cdc7p protein kinase [K02309]
I203_107931 (30164637): separase [K02365; EC 3.4.22.49]
I203_101295 (30162745): mitotic spindle assembly checkpoint protein MAD2 [K02537]
I203_105022 (30159846): DNA replication licensing factor MCM2 [K02540; EC 5.6.2.3]
I203_104422 (30160444): DNA replication licensing factor MCM3 [K02541; EC 5.6.2.3]
I203_108414 (30165122): DNA replication licensing factor MCM6 [K02542; EC 5.6.2.3]
I203_104524 (30160344): origin recognition complex subunit 1 [K02603]
I203_106168 (30164457): origin recognition complex subunit 2 [K02604]
I203_103136 (30167304): origin recognition complex subunit 4 [K02606]
I203_104078 (30166197): origin recognition complex subunit 5 [K02607]
I203_108513 (30165222): cell cycle checkpoint protein [K02830; EC 3.1.11.2]
I203_105865 (90568299): ser/thr/tyr protein kinase RAD53 [K02831; EC 2.7.11.-]
I203_104937 (30159932): mitosis inhibitor protein kinase SWE1 [K03114; EC 2.7.11.1]
I203_103170 (30167268): mitosis inhibitor protein kinase SWE1 [K03114; EC 2.7.11.1]
I203_104534 (30160334): anaphase-promoting complex subunit 1 [K03348]
I203_105294 (30160925): anaphase-promoting complex subunit 2 [K03349]
I203_104097 (30166216): anaphase-promoting complex subunit 3 [K03350]
I203_103352 (30165871): anaphase-promoting complex subunit 4 [K03351]
I203_101196 (30162644): anaphase-promoting complex subunit 5 [K03352]
I203_104692 (30160175): anaphase-promoting complex subunit 6 [K03353]
I203_106312 (30167404): anaphase-promoting complex subunit 8 [K03355]
I203_105130 (30160767): anaphase-promoting complex subunit 10 [K03357]
I203_105606 (30161233): anaphase-promoting complex subunit 11 [K03358]
I203_103598 (30164118): cell division cycle 20, cofactor of APC complex [K03363]
I203_106741 (30167641): serine/threonine-protein phosphatase 2A regulatory subunit A [K03456]
I203_103624 (30164093): protein kinase A [K04345; EC 2.7.11.11]
I203_103952 (30166071): protein kinase A [K04345; EC 2.7.11.11]
I203_104521 (30160347): serine/threonine-protein phosphatase 2A catalytic subunit [K04382; EC 3.1.3.16]
I203_101158 (30162605): cyclin-dependent kinase [K04563; EC 2.7.11.22]
I203_104139 (30160729): guanine nucleotide-binding protein G(i) subunit alpha [K04630]
I203_103889 (30166009): guanine nucleotide-binding protein G(i) subunit alpha [K04630]
I203_108090 (30164798): serine/threonine-protein phosphatase PP1 catalytic subunit [K06269; EC 3.1.3.16]
I203_108105 (30164812): serine/threonine-protein phosphatase PP1 catalytic subunit [K06269; EC 3.1.3.16]
I203_102898 (30163685): cell division control protein 45 [K06628]
I203_108278 (30164982): structural maintenance of chromosome 1 [K06636]
I203_105527 (30161150): cell division cycle 14 [K06639; EC 3.1.3.16, 3.1.3.48]
I203_108408 (30165116): cell cycle checkpoint protein [K06662]
I203_102191 (30163201): structural maintenance of chromosome 3 (chondroitin sulfate proteoglycan 6) [K06669]
I203_100800 (30166480): cohesin complex subunit SA-1/2 [K06671]
I203_107064 (30161625): mitotic spindle assembly checkpoint protein MAD1 [K06679]
I203_105367 (30160997): serine/threonine-protein kinase mTOR [K07203; EC 2.7.11.1]
I203_107089 (30161650): GTPase KRas [K07827]
I203_104090 (30166209): GTPase KRas [K07827]
I203_101846 (30162855): MFS transporter, SP family, sugar:H+ symporter [K08139]
I203_101945 (30162953): MFS transporter, SP family, sugar:H+ symporter [K08139]
I203_108318 (30165022): MFS transporter, SP family, sugar:H+ symporter [K08139]
I203_100322 (30165619): MFS transporter, SP family, sugar:H+ symporter [K08139]
I203_101679 (30167058): MFS transporter, SP family, sugar:H+ symporter [K08139]
I203_107781 (30168143): MFS transporter, SP family, sugar:H+ symporter [K08139]
I203_107818 (30168259): MFS transporter, SP family, sugar:H+ symporter [K08139]
I203_100430 (30165513): meiotic recombination protein DMC1 [K10872]
I203_104383 (30160483): meiotic recombination protein SPO11 [K10878]
I203_101284 (30162734): serine/threonine-protein phosphatase 2A regulatory subunit B' [K11584]
I203_107705 (30162267): carbon catabolite-derepressing protein kinase [K12761; EC 2.7.11.1]
I203_106721 (30167622): meiosis induction protein kinase IME2/SME1 [K12765; EC 2.7.11.1]
I203_101632 (30165497): serine/threonine-protein kinase RIM15 [K12767; EC 2.7.11.36]
I203_103078 (30167363): meiotic recombination protein REC8, fungi type [K12780]
